Organism: Sulfurovum lithotrophicum. Proteins placed by automatic annotation (unreviewed entries).

Sub-pathway: 2-oxobutanoate from L-threonine
Step 1 of 1: L-serine ammonia-lyase (EC 4.3.1.17). Genes: YH65_02935 (A0A7U4RQ77)
  L-serine = pyruvate + NH4(+) [RHEA:19169]

Sub-pathway: L-isoleucine from 2-oxobutanoate
Step 1 of 4: acetolactate synthase (EC 2.2.1.6). Genes: YH65_02960 (A0A7U4M093), YH65_02955 (A0A7U4RQ47)
  2 pyruvate + H(+) = (2S)-2-acetolactate + CO2 [RHEA:25249]
Step 2 of 4: ketol-acid reductoisomerase (NADP(+)) (EC 1.1.1.86); ketol-acid reductoisomerase [NAD(P)(+)] (EC 1.1.1.383). Genes: ilvC (YH65_09015, A0A7U4RR76)
  (2R)-2,3-dihydroxy-3-methylbutanoate + NADP(+) = (2S)-2-acetolactate + NADPH + H(+) [RHEA:22068]
  (2R,3R)-2,3-dihydroxy-3-methylpentanoate + NADP(+) = (S)-2-ethyl-2-hydroxy-3-oxobutanoate + NADPH + H(+) [RHEA:13493]
Step 3 of 4: dihydroxy-acid dehydratase (EC 4.2.1.9). Genes: ilvD (YH65_10995, A0A7U4RRJ6)
  (2R,3R)-2,3-dihydroxy-3-methylpentanoate = (S)-3-methyl-2-oxopentanoate + H2O [RHEA:27694]
  (2R)-2,3-dihydroxy-3-methylbutanoate = 3-methyl-2-oxobutanoate + H2O [RHEA:24809]
Step 4 of 4: branched-chain-amino-acid transaminase (EC 2.6.1.42). Genes: ilvE (YH65_09835, A0A7U4M2H8)
  L-leucine + 2-oxoglutarate = 4-methyl-2-oxopentanoate + L-glutamate [RHEA:18321]
  L-valine + 2-oxoglutarate = 3-methyl-2-oxobutanoate + L-glutamate [RHEA:24813]
  L-isoleucine + 2-oxoglutarate = (S)-3-methyl-2-oxopentanoate + L-glutamate [RHEA:24801]

Pathway: L-isoleucine biosynthesis (amino-acid biosynthesis) in Sulfurovum lithotrophicum.
